Organism: Ipomoea triloba

Inferred computationally, by protein orthology, from the curated rice pathway; names of forms and residue numbers follow that pathway's proteins.

Steps (the source gives no order; links and order are inferred where one step's product is used by another):

Step 1: transport of OsEGT2 from cytosol to nucleus
Homologues of OsEGT2 [cytosol] → Homologues of OsEGT2 [nucleoplasm]
Where:
  Homologues of OsEGT2 = any of itb11g06850, LOC116005899
Leads to: step 2, step 3, step 4

Step 2: Interaction between OsEGT2 and OsHMT
Homologues of OsEGT2 + LOC116005344 → OsEGT2-OsHMT
Takes place in: nucleoplasm
Where:
  OsEGT2-OsHMT = complex of Homologues of OsEGT2

Step 3: Interaction between OsEGT2 and OsGXM
Homologues of OsEGT2 + Homologues of OsGXM → OsEGT2-OsGXM
Takes place in: nucleoplasm
Where:
  Homologues of OsGXM = any of LOC116004826, LOC116016545, LOC116024695
  OsEGT2-OsGXM = complex of Homologues of OsEGT2, Homologues of OsGXM

Step 4: Oligomerization of OsEGT2
8 Homologues of OsEGT2 → EGT2TF complex
Takes place in: nucleoplasm
Where:
  EGT2TF complex = complex of 8 Homologues of OsEGT2

Step 5: Expression of OsDrAp2
Outputs: Homologues of OsDrAp2
Takes place in: nucleoplasm
Where:
  Homologues of OsDrAp2 = any of LOC116014678, LOC116030454

Step 6: phosphorylation of OsEGT2
Homologues of OsEGT2 + ATP → ADP + Homologues of OsEGT2-Phosphorylated + H+
Takes place in: cytosol
Catalysed by: CPK3 (LOC116029962) [plasma membrane], obsolete calcium-dependent protein kinase activity
Where:
  Homologues of OsEGT2-Phosphorylated = any of phospho-itb11g06850, phospho-itb02g06070 (LOC116005899)
  phospho-itb11g06850: with O-phospho-L-serine
  phospho-itb02g06070 (LOC116005899): with O-phospho-L-serine

Step 7: Expression of OsEGT1
Outputs: Homologues of OsEGT1
Takes place in: nucleoplasm
Where:
  Homologues of OsEGT1 = any of OsEGT1 (LOC116000134), OsEGT1 (LOC116013611), OsEGT1 (LOC116022407), OsEGT1 (LOC116013436)

Members (sub-pathways included) (23): LOC115998941, LOC115999010, LOC115999650, LOC116000134, LOC116003040, LOC116004826, LOC116005344, LOC116005899, LOC116006016, LOC116010510, LOC116013436, LOC116013611, LOC116014678, LOC116014762, LOC116014992, LOC116016545, LOC116019851, LOC116022407, LOC116024695, LOC116026169, LOC116029962, LOC116030454, itb11g06850
Oryza sativa Japonica Group genes: CPK13, CPK5, RBOHE, RBOHF

Name of the pathway: Root angle formation: elongation and curvature response
Plant Reactome R-ITR-9916190; GO: gravitropism (GO:0009630)

Parent pathway: Root gravitropism
Sub-pathways:
- Reactive oxygen species (ROS) homeostasis